L-arginine biosynthesis in Neptunomonas antarctica

Class: Amino-acid biosynthesis. Proteins placed by automatic annotation (unreviewed entries).

Sub-pathway: N(2)-acetyl-L-ornithine from L-glutamate
Step 1 of 4: amino-acid N-acetyltransferase (EC 2.3.1.1). Genes: argA (SAMN05421760_101423, A0A1N7J0N4)
  L-glutamate + acetyl-CoA = N-acetyl-L-glutamate + CoA + H(+) [RHEA:24292]
Step 1 of 4: amino-acid N-acetyltransferase (EC 2.3.1.1); glutamate N-acetyltransferase (EC 2.3.1.35). Genes: argJ (SAMN05421760_1104, A0A1N7NKF2)
  L-glutamate + acetyl-CoA = N-acetyl-L-glutamate + CoA + H(+) [RHEA:24292]
  N(2)-acetyl-L-ornithine + L-glutamate = N-acetyl-L-glutamate + L-ornithine [RHEA:15349]
Step 2 of 4: acetylglutamate kinase (EC 2.7.2.8). Genes: argB (SAMN05421760_11722, A0A1N7PNF4)
  N-acetyl-L-glutamate + ATP = N-acetyl-L-glutamyl 5-phosphate + ADP [RHEA:14629]
Step 3 of 4: N-acetyl-gamma-glutamyl-phosphate reductase (EC 1.2.1.38). Genes: argC (SAMN05421760_11647, A0A1N7PLX3)
  N-acetyl-L-glutamate 5-semialdehyde + phosphate + NADP(+) = N-acetyl-L-glutamyl 5-phosphate + NADPH + H(+) [RHEA:21588]
Step 4 of 4: acetylornithine transaminase (EC 2.6.1.11). Genes: argD (SAMN05421760_10593, A0A1N7M293), argD (SAMN05421760_11196, A0A1N7NWJ3)
  N(2)-acetyl-L-ornithine + 2-oxoglutarate = N-acetyl-L-glutamate 5-semialdehyde + L-glutamate [RHEA:18049]

Sub-pathway: carbamoyl phosphate from bicarbonate
Step 1 of 1: carbamoyl-phosphate synthase (glutamine-hydrolyzing) (EC 6.3.5.5). Genes: carA (SAMN05421760_1162, A0A1N7PKQ1)
  hydrogencarbonate + L-glutamine + 2 ATP + H2O = carbamoyl phosphate + L-glutamate + 2 ADP + phosphate + 2 H(+) [RHEA:18633]
  L-glutamine + H2O = L-glutamate + NH4(+) [RHEA:15889]
Step 1 of 1: carbamoyl-phosphate synthase (glutamine-hydrolyzing) (EC 6.3.5.5); carbamoyl-phosphate synthase (ammonia) (EC 6.3.4.16). Genes: carB (SAMN05421760_1163, A0A1N7PKI7)
  hydrogencarbonate + L-glutamine + 2 ATP + H2O = carbamoyl phosphate + L-glutamate + 2 ADP + phosphate + 2 H(+) [RHEA:18633]
  hydrogencarbonate + NH4(+) + 2 ATP = carbamoyl phosphate + 2 ADP + phosphate + 2 H(+) [RHEA:18029]

Sub-pathway: L-arginine from L-ornithine and carbamoyl phosphate
Step 2 of 3: argininosuccinate synthase (EC 6.3.4.5). Genes: argG (SAMN05421760_10598, A0A1N7M2K2)
  L-citrulline + L-aspartate + ATP = 2-(N(omega)-L-arginino)succinate + AMP + diphosphate + H(+) [RHEA:10932]
Step 3 of 3: argininosuccinate lyase (EC 4.3.2.1). Genes: argH (SAMN05421760_106135, A0A1N7MJW7)
  2-(N(omega)-L-arginino)succinate = fumarate + L-arginine [RHEA:24020]
